S-adenosyl-L-methionine biosynthesis in Nostoc edaphicum CCNP1411

Class: Amino-acid biosynthesis. Proteins placed by automatic annotation (unreviewed entries).

Sub-pathway: S-adenosyl-L-methionine from L-methionine
Step 1 of 1: methionine adenosyltransferase (EC 2.5.1.6). Genes: metK (HUN01_16950, A0A7D7QTA0)
  L-methionine + ATP + H2O = S-adenosyl-L-methionine + phosphate + diphosphate [RHEA:21080]
